A KEGG organism pathway
Organism: Cupriavidus basilensis (Prokaryotes > Bacteria > Betaproteobacteria > Cupriavidus)
Projected from a reference pathway through KEGG orthologs, so not all of it need apply to this organism.

Genes:
- RR42_m1233: Endonuclease III [K10773; EC 3.2.2.-, 4.2.99.18]
- RR42_m3731: Uracil-DNA glycosylase, family 1 [K03648; EC 3.2.2.27]
- RR42_m0420: A/G-specific adenine glycosylase [K03575; EC 3.2.2.31]
- RR42_m0418: Formamidopyrimidine-DNA glycosylase [K10563; EC 3.2.2.23, 4.2.99.18]
- RR42_m1312: DNA-3-methyladenine glycosylase II [K01247; EC 3.2.2.21]
- RR42_s0139: ADA regulatory protein [K13529; EC 3.2.2.21]
- RR42_m3989: DNA-3-methyladenine glycosylase [K01246; EC 3.2.2.20]
- RR42_m1901: G:T/U mismatch-specific uracil/thymine DNA-glycosylase [K03649; EC 3.2.2.28]
- RR42_m2438: Uracil-DNA glycosylase, family 4 [K21929; EC 3.2.2.27]
- RR42_m0245: Exodeoxyribonuclease III [K01142; EC 3.1.11.2]
- RR42_m1481: Exodeoxyribonuclease III [K01142; EC 3.1.11.2]
- RR42_m3060: DNA polymerase I [K02335; EC 2.7.7.7]
- RR42_m1259: Single-stranded-DNA-specific exonuclease RecJ [K07462; EC 3.1.-.-]
- RR42_m2409: DNA ligase [K01972; EC 6.5.1.2]

Name of this pathway: Base excision repair - Cupriavidus basilensis
KEGG pathway cbw03410
Class: Genetic Information Processing > Replication and repair
